Purine nucleoside salvage in Megalodesulfovibrio gigas DSM 1382 = ATCC 19364

Class: Purine metabolism. Proteins placed by automatic annotation (unreviewed entries).

Member: purine-nucleoside phosphorylase (EC 2.4.2.1). Genes: DGI_2744 (T2GD17)
  a purine D-ribonucleoside + phosphate = a purine nucleobase + alpha-D-ribose 1-phosphate [RHEA:19805]
Other members. Genes: deoD (DGI_3438, T2GFQ5)
